# Cysteine and methionine metabolism - Ectobacillus sp. JY-23
KEGG pathway ecto00270
Organism: Ectobacillus sp. JY-23 (Prokaryotes > Bacteria > Bacilli > Ectobacillus)
The steps and any description are KEGG's general ones. This genome's genes are matched to them by orthology.
Class: Metabolism > Amino acid metabolism

## Methionine salvage pathway (module M00034, complete in this genome)
1. L-Methionine => S-Adenosyl-L-methionine. Orthophosphate + Diphosphate + S-Adenosyl-L-methionine <=> ATP + L-Methionine + H2O (R00177, EC 2.5.1.6). Catalysed by S-adenosylmethionine synthetase: metK (MUG87_09900).
2. S-Adenosyl-L-methionine => S-Adenosylmethioninamine. S-Adenosyl-L-methionine + H+ <=> S-Adenosylmethioninamine + CO2 (R00178, EC 4.1.1.50). Catalysed by S-adenosylmethionine decarboxylase: speD (MUG87_02325), speD (MUG87_09320).
3. S-Adenosylmethioninamine => 5'-Methylthioadenosine. S-Adenosylmethioninamine + Putrescine <=> 5'-Methylthioadenosine + Spermidine (R01920, EC 2.5.1.16). Catalysed by spermidine synthase: speE (MUG87_11930).
4. 5'-Methylthioadenosine => 5-Methylthio-D-ribose. 5'-Methylthioadenosine + H2O <=> Adenine + 5-Methylthio-D-ribose (R01401, EC 3.2.2.9). Catalysed by adenosylhomocysteine nucleosidase: mtnN (MUG87_08360), MUG87_11045, MUG87_11050, MUG87_17925.
5. 5-Methylthio-D-ribose => S-Methyl-5-thio-D-ribose 1-phosphate. Reaction R04143. No gene is listed for this step.
- Alternative to steps 4-5: 5'-Methylthioadenosine => S-Methyl-5-thio-D-ribose 1-phosphate. 5'-Methylthioadenosine + Orthophosphate <=> Adenine + S-Methyl-5-thio-D-ribose 1-phosphate (R01402, EC 2.4.2.28). Catalysed by purine-nucleoside/S-methyl-5'-thioadenosine phosphorylase / adenosine deaminase: pgeF (MUG87_06270).
6. S-Methyl-5-thio-D-ribose 1-phosphate <=> S-Methyl-5-thio-D-ribulose 1-phosphate (R04420, EC 5.3.1.23). Catalysed by methylthioribose-1-phosphate isomerase: mtnA (MUG87_06825).
7. S-Methyl-5-thio-D-ribulose 1-phosphate => 2,3-Diketo-5-methylthiopentyl-1-phosphate. S-Methyl-5-thio-D-ribulose 1-phosphate <=> 2,3-Diketo-5-methylthiopentyl-1-phosphate + H2O (R07392, EC 4.2.1.109). Catalysed by methylthioribulose-1-phosphate dehydratase: MUG87_00375, MUG87_06855.
8. 2,3-Diketo-5-methylthiopentyl-1-phosphate <=> 2-Hydroxy-3-keto-5-methylthiopentenyl-1-phosphate (R07393, EC 5.3.2.5). Catalysed by 2,3-diketo-5-methylthiopentyl-1-phosphate enolase: mtnW (MUG87_06845).
9. 2-Hydroxy-3-keto-5-methylthiopentenyl-1-phosphate => 1,2-Dihydroxy-5-(methylthio)pent-1-en-3-one. 2-Hydroxy-3-keto-5-methylthiopentenyl-1-phosphate + H2O <=> 1,2-Dihydroxy-5-(methylthio)pent-1-en-3-one + Orthophosphate (R07394, EC 3.1.3.87). Catalysed by 2-hydroxy-3-keto-5-methylthiopentenyl-1-phosphate phosphatase: MUG87_06850.
10. 1,2-Dihydroxy-5-(methylthio)pent-1-en-3-one => 4-Methylthio-2-oxobutanoic acid. 1,2-Dihydroxy-5-(methylthio)pent-1-en-3-one + Oxygen <=> 4-Methylthio-2-oxobutanoic acid + Formate (R07364, EC 1.13.11.54). Catalysed by 1,2-dihydroxy-3-keto-5-methylthiopentene dioxygenase: MUG87_06860.
11. 4-Methylthio-2-oxobutanoic acid <=> L-Methionine. L-Glutamine + 4-Methylthio-2-oxobutanoic acid <=> 2-Oxoglutaramate + L-Methionine (R12507, EC 2.6.1.117). Catalysed by L-glutamine---4-(methylsulfanyl)-2-oxobutanoate aminotransferase: MUG87_06840.

## Methionine biosynthesis, aspartate => homoserine => methionine (module M00017, complete in this genome)
1. L-Aspartate => 4-Phospho-L-aspartate. ATP + L-Aspartate <=> ADP + 4-Phospho-L-aspartate (R00480, EC 2.7.2.4). Catalysed by aspartate kinase: dapG (MUG87_05740), MUG87_17545.
2. 4-Phospho-L-aspartate => L-Aspartate 4-semialdehyde. L-Aspartate 4-semialdehyde + Orthophosphate + NADP+ <=> 4-Phospho-L-aspartate + NADPH + H+ (R02291, EC 1.2.1.11). Catalysed by aspartate-semialdehyde dehydrogenase: asd (MUG87_05745).
3. L-Aspartate 4-semialdehyde <=> L-Homoserine. L-Homoserine + NAD+ <=> L-Aspartate 4-semialdehyde + NADH + H+ (R01773, EC 1.1.1.3). Catalysed by homoserine dehydrogenase: MUG87_12105. Alternatively: L-Homoserine + NADP+ <=> L-Aspartate 4-semialdehyde + NADPH + H+ (R01775, EC 1.1.1.3). Catalysed by homoserine dehydrogenase: MUG87_12105.
4. L-Homoserine <=> O-Succinyl-L-homoserine. Succinyl-CoA + L-Homoserine <=> CoA + O-Succinyl-L-homoserine (R01777, EC 2.3.1.46). Catalysed by homoserine O-acetyltransferase/O-succinyltransferase: MUG87_12140; homoserine O-succinyltransferase/O-acetyltransferase: metA (MUG87_12110).
5. O-Succinyl-L-homoserine => L-Cystathionine. O-Succinyl-L-homoserine + L-Cysteine <=> L-Cystathionine + Succinate (R03260, EC 2.5.1.48). Catalysed by cystathionine gamma-synthase: MUG87_07850.
6. From the product of step 3: L-Homoserine => O-Phospho-L-homoserine. ATP + L-Homoserine <=> ADP + O-Phospho-L-homoserine (R01771, EC 2.7.1.39). Catalysed by homoserine kinase: thrB (MUG87_12095).
7. O-Phospho-L-homoserine => L-Cystathionine. Reaction R13363. No gene is listed for this step.
8. L-Cystathionine => L-Homocysteine. L-Cystathionine + H2O <=> L-Homocysteine + Ammonia + Pyruvate (R01286, EC 4.4.1.13). Catalysed by cysteine-S-conjugate beta-lyase: metC (MUG87_07855).
9. L-Homocysteine => L-Methionine. 5-Methyltetrahydrofolate + L-Homocysteine <=> Tetrahydrofolate + L-Methionine (R00946, EC 2.1.1.13). Catalysed by 5-methyltetrahydrofolate--homocysteine methyltransferase: metH (MUG87_07840); methionine synthase / methylenetetrahydrofolate reductase (NADH): MUG87_07845. Alternatively: 5-Methyltetrahydropteroyltri-L-glutamate + L-Homocysteine <=> Tetrahydropteroyltri-L-glutamate + L-Methionine (R04405, EC 2.1.1.14). Catalysed by 5-methyltetrahydropteroyltriglutamate--homocysteine methyltransferase: metE (MUG87_19060).

## Cysteine biosynthesis, methionine => cysteine (module M00609, complete in this genome)
1. L-Methionine => S-Adenosyl-L-methionine. Reaction R00177 (metK), as in step 1 of module M00034.
2. S-Adenosyl-L-methionine <=> S-Adenosyl-L-homocysteine (R10404, EC 2.1.1.-). Catalysed by putative AdoMet-dependent methyltransferase: MUG87_08365.
3. S-Adenosyl-L-homocysteine => S-Ribosyl-L-homocysteine. S-Adenosyl-L-homocysteine + H2O <=> S-Ribosyl-L-homocysteine + Adenine (R00194, EC 3.2.2.9). Catalysed by adenosylhomocysteine nucleosidase: mtnN, MUG87_11045, MUG87_11050, MUG87_17925.
4. S-Ribosyl-L-homocysteine => L-Homocysteine. S-Ribosyl-L-homocysteine <=> (S)-4,5-Dihydroxypentane-2,3-dione + L-Homocysteine (R01291, EC 4.4.1.21). Catalysed by S-ribosylhomocysteine lyase: MUG87_09945.
5. L-Homocysteine => L-Cystathionine. O-Acetyl-L-serine + L-Homocysteine <=> L-Cystathionine + Acetate (R10305, EC 2.5.1.134). Catalysed by cystathionine beta-synthase (O-acetyl-L-serine): MUG87_08355.
6. L-Cystathionine <=> L-Cysteine. L-Cystathionine + H2O <=> L-Cysteine + Ammonia + 2-Oxobutanoate (R01001, EC 4.4.1.1). Catalysed by cystathionine gamma-lyase / homocysteine desulfhydrase: MUG87_08350.

## Cysteine biosynthesis, serine => cysteine (module M00021, complete in this genome)
1. L-Serine <=> O-Acetyl-L-serine. L-Serine + Acetyl-CoA <=> O-Acetyl-L-serine + CoA (R00586, EC 2.3.1.30). Catalysed by serine O-acetyltransferase: cysE (MUG87_13120), MUG87_14065.
2. O-Acetyl-L-serine + Hydrogen sulfide => L-Cysteine. O-Acetyl-L-serine + Hydrogen sulfide <=> L-Cysteine + Acetate (R00897, EC 2.5.1.47). Catalysed by cysteine synthase: cysK (MUG87_12945), cysK (MUG87_17520).

## Further reactions
- L-Methionine => Methanethiol. L-Methionine + H2O <=> Methanethiol + Ammonia + 2-Oxobutanoate (R00654, EC 4.4.1.11). Catalysed by methionine-gamma-lyase: megL (MUG87_09585).
- Methanethiol => L-Methionine. O-Acetyl-L-homoserine + Methanethiol <=> L-Methionine + Acetate (R00651, EC 2.5.1.49). Catalysed by O-acetylhomoserine (thiol)-lyase: MUG87_12115.
- 1,2-Dihydroxy-5-(methylthio)pent-1-en-3-one => 3-(Methylthio)propanoate. 1,2-Dihydroxy-5-(methylthio)pent-1-en-3-one + Oxygen <=> 3-(Methylthio)propanoate + Formate + CO (R07363, EC 1.13.11.53). Catalysed by 1,2-dihydroxy-3-keto-5-methylthiopentene dioxygenase: MUG87_06860.
- L-Homoserine => O-Acetyl-L-homoserine. Acetyl-CoA + L-Homoserine <=> CoA + O-Acetyl-L-homoserine (R01776, EC 2.3.1.31). Catalysed by homoserine O-acetyltransferase/O-succinyltransferase: MUG87_12140; homoserine O-succinyltransferase/O-acetyltransferase: metA.
- O-Acetyl-L-homoserine => L-Homocysteine. O-Acetyl-L-homoserine + Hydrogen sulfide <=> L-Homocysteine + Acetate (R01287, EC 2.5.1.49). Catalysed by O-acetylhomoserine (thiol)-lyase: MUG87_12115.
- O-Acetyl-L-homoserine => L-Homocysteine. O-Acetyl-L-homoserine + Thiosulfate + Thioredoxin + H+ <=> L-Homocysteine + Sulfite + Thioredoxin disulfide + Acetate (R02026). Catalysed by cystathionine gamma-synthase: MUG87_07850; O-acetylhomoserine (thiol)-lyase: MUG87_12115.
- O-Acetyl-L-homoserine => L-Cystathionine. O-Acetyl-L-homoserine + L-Cysteine <=> L-Cystathionine + Acetate (R03217, EC 2.5.1.48). Catalysed by cystathionine gamma-synthase: MUG87_07850.
- O-Succinyl-L-homoserine => 2-Oxobutanoate. O-Succinyl-L-homoserine + H2O <=> 2-Oxobutanoate + Succinate + Ammonia (R00999, EC 2.5.1.48). Catalysed by cystathionine gamma-synthase: MUG87_07850.
- 2-Oxobutanoate <=> (S)-2-Aminobutanoate. (S)-2-Aminobutanoate + 2-Oxoglutarate <=> 2-Oxobutanoate + L-Glutamate (R10991, EC 2.6.1.42). Catalysed by branched-chain amino acid aminotransferase: ilvE (MUG87_03820).
- O-Succinyl-L-homoserine => L-Homocysteine. O-Succinyl-L-homoserine + Hydrogen sulfide <=> L-Homocysteine + Succinate (R01288, EC 2.5.1.48). Catalysed by cystathionine gamma-synthase: MUG87_07850.
- L-Cysteine <=> Pyruvate. L-Cysteine + H2O <=> Hydrogen sulfide + Pyruvate + Ammonia (R00782, EC 4.4.1.1, 4.4.1.13). Catalysed by cysteine-S-conjugate beta-lyase: metC; cystathionine gamma-lyase / homocysteine desulfhydrase: MUG87_08350.
- 3-Sulfino-L-alanine => 3-Sulfinylpyruvate. 3-Sulfino-L-alanine + 2-Oxoglutarate <=> 3-Sulfinylpyruvate + L-Glutamate (R02619, EC 2.6.1.1). Catalysed by aspartate aminotransferase: MUG87_04775.
- Mercaptopyruvate => 3-Mercaptolactate. 3-Mercaptolactate + NAD+ <=> Mercaptopyruvate + NADH + H+ (R03104, EC 1.1.1.27). Catalysed by L-lactate dehydrogenase: MUG87_09000, MUG87_10040.
- Mercaptopyruvate => Pyruvate. Mercaptopyruvate + Thioredoxin <=> Hydrogen sulfide + Pyruvate + Thioredoxin disulfide (R03105, EC 2.8.1.2). Catalysed by thiosulfate/3-mercaptopyruvate sulfurtransferase: MUG87_04625.
- L-Cysteine <=> Mercaptopyruvate. L-Cysteine + 2-Oxoglutarate <=> Mercaptopyruvate + Glutamate (R00896, EC 2.6.1.1). Catalysed by aspartate aminotransferase: MUG87_04775.
- L-Cysteate <=> 3-Sulfopyruvate. L-Cysteate + 2-Oxoglutarate <=> 3-Sulfopyruvate + L-Glutamate (R02433, EC 2.6.1.1). Catalysed by aspartate aminotransferase: MUG87_04775.
- L-Cystine => Thiocysteine. L-Cystine + H2O <=> Pyruvate + Ammonia + Thiocysteine (R02408, EC 4.4.1.1, 4.4.1.13). Catalysed by cysteine-S-conjugate beta-lyase: metC; cystathionine gamma-lyase / homocysteine desulfhydrase: MUG87_08350.
- L-Serine => Dehydroalanine. L-Serine <=> Dehydroalanine + H2O (R00590, EC 4.3.1.17). Catalysed by L-serine dehydratase: sdaAA (MUG87_06030), sdaAB (MUG87_06035).
- O-Phospho-L-serine <=> 3-Phosphonooxypyruvate. O-Phospho-L-serine + 2-Oxoglutarate <=> 3-Phosphonooxypyruvate + L-Glutamate (R04173, EC 2.6.1.52). Catalysed by phosphoserine aminotransferase: serC (MUG87_02640).
- 3-Phosphonooxypyruvate <=> 3-Phospho-D-glycerate. 3-Phospho-D-glycerate + NAD+ <=> 3-Phosphonooxypyruvate + NADH + H+ (R01513, EC 1.1.1.95). Catalysed by D-3-phosphoglycerate dehydrogenase / 2-oxoglutarate reductase: MUG87_02635.
- O-Phospho-L-serine => L-Cysteine. O-Phospho-L-serine + Hydrogen sulfide <=> L-Cysteine + Orthophosphate (R07274, EC 2.5.1.47). Catalysed by cysteine synthase: cysK.
- L-Methionine S-oxide => L-Methionine. L-Methionine + Thioredoxin disulfide + H2O <=> L-Methionine S-oxide + Thioredoxin (R02025, EC 1.8.4.14). Catalysed by L-methionine (R)-S-oxide reductase: MUG87_09580.
- (2R)-3-Sulfolactate <=> 3-Sulfopyruvate. (2R)-3-Sulfolactate + NAD+ <=> 3-Sulfopyruvate + NADH + H+ (R07136, EC 1.1.1.37). Catalysed by malate dehydrogenase: mdh (MUG87_09375).

## Modules complete in this genome
- Cysteine biosynthesis, serine => cysteine (M00021)
- Methionine salvage pathway (M00034)
- Methionine biosynthesis, aspartate => homoserine => methionine (M00017)
- Cysteine biosynthesis, methionine => cysteine (M00609)
